Organism: Hallerella succinigenes. Proteins placed by automatic annotation (unreviewed entries).

Sub-pathway: dimethylallyl diphosphate from (2E)-4-hydroxy-3-methylbutenyl diphosphate
Step 1 of 1: 4-hydroxy-3-methylbut-2-enyl diphosphate reductase (EC 1.17.7.4). Genes: ispH (BGX16_1153, A0A2M9A645)
  isopentenyl diphosphate + 2 oxidized [2Fe-2S]-[ferredoxin] + H2O = (2E)-4-hydroxy-3-methylbut-2-enyl diphosphate + 2 reduced [2Fe-2S]-[ferredoxin] + 2 H(+) [RHEA:24488]
  dimethylallyl diphosphate + 2 oxidized [2Fe-2S]-[ferredoxin] + H2O = (2E)-4-hydroxy-3-methylbut-2-enyl diphosphate + 2 reduced [2Fe-2S]-[ferredoxin] + 2 H(+) [RHEA:24825]

Pathway: dimethylallyl diphosphate biosynthesis (isoprenoid biosynthesis) in Hallerella succinigenes.
